Organism: Actinacidiphila reveromycinica. Proteins placed by automatic annotation (unreviewed entries).

Sub-pathway: L-cysteine from L-homocysteine and L-serine
Step 1 of 2: cystathionine beta-synthase (EC 4.2.1.22). Genes: RVR_3632 (A0A7U3USD4)
  L-homocysteine + L-serine = L,L-cystathionine + H2O [RHEA:10112]

Pathway: L-cysteine biosynthesis (amino-acid biosynthesis) in Actinacidiphila reveromycinica.
